Organism: Caballeronia insecticola. Proteins placed by automatic annotation (unreviewed entries).

Sub-pathway: S-adenosyl-L-methionine from L-methionine
Step 1 of 1: methionine adenosyltransferase (EC 2.5.1.6). Genes: metK (BRPE64_ACDS28380, R4X0S8)
  L-methionine + ATP + H2O = S-adenosyl-L-methionine + phosphate + diphosphate [RHEA:21080]

Pathway: S-adenosyl-L-methionine biosynthesis (amino-acid biosynthesis) in Caballeronia insecticola.
